Gut microbiome atlas model msp_1235: Peptidoglycan biosynthesis
Organism: unclassified Clostridiales 2 (metagenomic species pangenome msp_1235)
11 reactions.
The model file names no subsystems; reactions are grouped by the subsystem or pathway that their identifiers have in BiGG, VMH, KEGG or MetaCyc, so a group may be only a fragment of its pathway.

1. UDP-N-acetylmuramoyl-L-alanyl-D-glutamyl-L-lysine:alanyl-D-alanine, EC 6.3.2.10
   ATP + Ala-Ala + UDP-N-acetylmuramoyl-L-alanyl-D-glutamyl-L-lysine => ADP + Phosphate + H+ + UDP-N-acetylmuramoyl-L-alanyl-D-glutamyl-L-lysyl-D-alanyl-D-alanine  (cytosol)

2. UDP-N-acetylmuramoyl-L-alanyl-D-glutamyl-L-lysine:alanyl-D-alanine, EC 6.3.2.10
   ATP + Ala-Ala + UDP-N-acetylmuramoyl-L-alanyl-gamma-D-glutamyl-L-lysine => ADP + Phosphate + H+ + UDPMurAc(oyl-L-Ala-D-gamma-Glu-L-Lys-D-Ala-D-Ala)  (cytosol)

3. UDPMurAc(oyl-L-Ala-D-gamma-Glu-L-Lys-D-Ala-D-Ala):undecaprenyl-, EC 2.7.8.13
   Undecaprenylphosphate + UDPMurAc(oyl-L-Ala-D-gamma-Glu-L-Lys-D-Ala-D-Ala) <=> UMP + MurAc(oyl-L-Ala-D-gamma-Glu-L-Lys-D-Ala-D-Ala)-diphospho- undecaprenol  (cytosol)

4. UDPMurAc(oyl-L-Ala-D-gamma-Glu-L-Lys-D-Ala-D-Ala):undecaprenyl-, EC 2.7.8.13
   Undecaprenylphosphate + UDP-N-acetylmuramoyl-L-alanyl-D-glutamyl-6-carboxy-L-lysyl-D-alanyl- D-alanine <=> UMP + Undecaprenyl-diphospho-N-acetylmuramoyl-L-alanyl-D-glutamyl-meso-2-6-diaminopimeloyl-D-alanyl-D-alanine  (cytosol)

5. UDP-N-acetylglucosamine-N-acetylmuramyl-(pentapeptide)pyrophosphoryl-undecaprenol N-acetylglucosamine transferase, EC 2.4.1.227
   UDP-N-acetylglucosamine + Undecaprenyl-diphospho-N-acetylmuramoyl-L-alanyl-D-glutamyl-meso-2-6-diaminopimeloyl-D-alanyl-D-alanine <=> UDP + Undecaprenyl-diphospho-N-acetylmuramoyl--N-acetylglucosamine-L-ala-D-glu-meso-2-6-diaminopimeloyl-D-ala-D-ala  (cytosol)

6. UDP-N-acetylglucosamine-N-acetylmuramyl-(pentapeptide)pyrophosphoryl-undecaprenol N-acetylglucosamine transferase, EC 2.4.1.227
   UDP-N-acetylglucosamine + MurAc(oyl-L-Ala-D-gamma-Glu-L-Lys-D-Ala-D-Ala)-diphospho- undecaprenol <=> UDP + Undecaprenyl-diphospho-N-acetylmuramoyl-(N-acetylglucosamine)-L-alanyl-gamma-D-glutamyl-L-lysyl-D-alanyl-D-alanine  (cytosol)

7. Undecaprenyl-diphospho-N-acetylmuramoyl-(N-acetylglucosamine)-, EC 6.3.1.2
   ATP + NH3 + Undecaprenyl-diphospho-N-acetylmuramoyl-(N-acetylglucosamine)-L-alanyl-gamma-D-glutamyl-L-lysyl-D-alanyl-D-alanine => ADP + Phosphate + H+ + Undecaprenyl-diphospho-N-acetylmuramoyl-(N-acetylglucosamine)-L-alanyl-D-isoglutaminyl-L-lysyl-D-alanyl-D-alanine  (cytosol)

8. glycyl-tRNA:undecaprenyl-diphospho-N-acetylmuramoyl-(N-acetylglucosamine)-L-alanyl-D-isoglutaminyl-L-lysyl-D-alanyl-D-alanine N6-glycyltransferase, EC 2.3.2.-
   Undecaprenyl-diphospho-N-acetylmuramoyl-(N-acetylglucosamine)-L-alanyl-D-isoglutaminyl-L-lysyl-D-alanyl-D-alanine + Glycyl-tRNA(Gly) <=> tRNA(Gly) + Und-PP-MurNAc-(GlcNAc)-L-Ala-D-isoglutaminyl-L-Lys-(Gly)-D-Ala-D-Ala  (cytosol)

9. L-alanyl-tRNA:undecaprenyl-diphospho-N-acetylmuramoyl-(N-acetylglucosamine)-L-alanyl-gamma-D-glutamyl-L-lysyl-D-alanyl-D-alanine N6-alanyltransferase, EC 2.3.2.10
   Undecaprenyl-diphospho-N-acetylmuramoyl-(N-acetylglucosamine)-L-alanyl-gamma-D-glutamyl-L-lysyl-D-alanyl-D-alanine + L-Alanyl-tRNA <=> tRNA(Ala) + Undecaprenyl-diphospho-N-acetylmuramoyl-(N-acetylglucosamine)-L-alanyl-gamma-D-glutamyl-L-lysyl-(L-alanyl)-D-alanyl-D-alanine  (cytosol)

10. ATP:undecaprenol phosphotransferase, EC 2.7.1.66
   ATP + Undecaprenol => ADP + Undecaprenylphosphate  (cytosol)

11. Undecaprenyl-diphosphate phosphohydrolase, EC 3.6.1.27
   H2O + Bactoprenyl diphosphate => Phosphate + H+ + Undecaprenylphosphate  (cytosol)